# A0A8I6A9H0
Organism: Rattus norvegicus (translated from human by orthology)
Evidence: text mining, prediction, high-throughput screens or automatic expansion of pathway diagrams; not curated as such by hand
Identifier: A0A8I6A9H0

Text-mined or predicted regulation:
1. Transcription factors without a cited paper, each regulates transcription of A0A8I6A9H0: Egr1, Runx1 [PAZAR, DoRothEA confidence D]